CTP biosynthesis via de novo pathway in Paenibacillus ginsengarvi

Class: Pyrimidine metabolism. Proteins placed by automatic annotation (unreviewed entries).

Sub-pathway: UDP from UMP (UMPK route)
Step 1 of 1: UMP kinase (EC 2.7.4.22). Genes: pyrH (D7M11_33130, A0A3B0AXE3), pyrH (D7M11_00520, A0A3B0CTR0)
  UMP + ATP = UDP + ADP [RHEA:24400]

Sub-pathway: CTP from UDP
Step 2 of 2: CTP synthase (glutamine hydrolyzing) (EC 6.3.4.2). Genes: pyrG (D7M11_05105, A0A3B0CJ67)
  UTP + L-glutamine + ATP + H2O = CTP + L-glutamate + ADP + phosphate + 2 H(+) [RHEA:26426]
  UTP + NH4(+) + ATP = CTP + ADP + phosphate + 2 H(+) [RHEA:16597]
  L-glutamine + H2O = L-glutamate + NH4(+) [RHEA:15889]
